Organism: Triticum aestivum
Source: MapMan bin assignment (PLAZA 5.0)

Genes assigned to this bin (3):
- LOC123060764 (trafficking protein particle complex subunit 1)
- LOC123069321 (trafficking protein particle complex subunit 1)
- LOC123077842 (trafficking protein particle complex subunit 1)

MapMan bin: Vesicle trafficking > ER export trafficking > vesicle tethering > TRAPP-I tethering complex > component TRAPPC1/BET5
Identifier: 22.1.3.1.1
Parent bin: Vesicle trafficking > ER export trafficking > vesicle tethering > TRAPP-I tethering complex
